L-methionine biosynthesis via de novo pathway in Deinococcus geothermalis DSM 11300

Class: Amino-acid biosynthesis. Proteins placed by automatic annotation (unreviewed entries).

Sub-pathway: L-homoserine from L-aspartate
Step 1 of 3: aspartate kinase (EC 2.7.2.4). Genes: Dgeo_1127 (Q1IZB0)
  L-aspartate + ATP = 4-phospho-L-aspartate + ADP [RHEA:23776]
Step 2 of 3: aspartate-semialdehyde dehydrogenase (EC 1.2.1.11). Genes: asd (Dgeo_1782, Q1IXF7)
  L-aspartate 4-semialdehyde + phosphate + NADP(+) = 4-phospho-L-aspartate + NADPH + H(+) [RHEA:24284]

Sub-pathway: L-methionine from L-homocysteine (MetH route)
Step 1 of 1: methionine synthase (EC 2.1.1.13). Genes: Dgeo_1336 (Q1IYQ2)
  (6S)-5-methyl-5,6,7,8-tetrahydrofolate + L-homocysteine = (6S)-5,6,7,8-tetrahydrofolate + L-methionine [RHEA:11172]

Not placed at a step:
Other members. Genes: Dgeo_0610 (Q1J0S2)
